Pathway: Butanoate metabolism - Homalodisca vitripennis (glassy-winged sharpshooter)
KEGG pathway hvi00650
Organism: Homalodisca vitripennis (glassy-winged sharpshooter) (Eukaryotes > Animals > Insects > other Insecta)
Projected from a reference pathway through KEGG orthologs, so not all of it need apply to this organism.
Class: Metabolism > Carbohydrate metabolism

GABA (gamma-Aminobutyrate) shunt (module M00027, complete in this genome):
Step 1: L-Glutamate => 4-Aminobutanoate. L-Glutamate <=> 4-Aminobutanoate + CO2 (R00261, EC 4.1.1.15). Catalysed by glutamate decarboxylase: Gad1 (124369154).
Step 2: 4-Aminobutanoate <=> Succinate semialdehyde. 4-Aminobutanoate + 2-Oxoglutarate <=> Succinate semialdehyde + L-Glutamate (R01648, EC 2.6.1.19). Catalysed by 4-aminobutyrate aminotransferase / (S)-3-amino-2-methylpropionate transaminase: Gabat (124367446).
Step 3: Succinate semialdehyde => Succinate. Succinate semialdehyde + NAD+ + H2O <=> Succinate + NADH + H+ (R00713, EC 1.2.1.24). Catalysed by succinate-semialdehyde dehydrogenase: 124366992, Ssadh (124368749), 124372999, 124373370.

Ketone body biosynthesis, acetyl-CoA => acetoacetate/3-hydroxybutyrate/acetone (module M00088, partly present):
Step 1: Acetyl-CoA <=> Acetoacetyl-CoA. 2 Acetyl-CoA <=> CoA + Acetoacetyl-CoA (R00238, EC 2.3.1.9). Catalysed by acetyl-CoA C-acetyltransferase: Acat2 (124360165), 124360168, Acat1 (124360932), 124373832.
Step 2: Acetoacetyl-CoA + Acetyl-CoA => (S)-3-Hydroxy-3-methylglutaryl-CoA. (S)-3-Hydroxy-3-methylglutaryl-CoA + CoA <=> Acetyl-CoA + H2O + Acetoacetyl-CoA (R01978, EC 2.3.3.10). Catalysed by hydroxymethylglutaryl-CoA synthase: 124359259.
Step 3: (S)-3-Hydroxy-3-methylglutaryl-CoA => Acetoacetate + Acetyl-CoA. (S)-3-Hydroxy-3-methylglutaryl-CoA <=> Acetyl-CoA + Acetoacetate (R01360, EC 4.1.3.4). Catalysed by hydroxymethylglutaryl-CoA lyase: 124363171.
Step 4: Acetoacetate <=> (R)-3-Hydroxybutanoate. (R)-3-Hydroxybutanoate + NAD+ <=> Acetoacetate + NADH + H+ (R01361, EC 1.1.1.30). Catalysed by 3-hydroxybutyrate dehydrogenase: sro (124373156).
Step 5: From the product of step 3: Acetoacetate => Acetone. Reaction R01366. No gene is listed for this step.

Further reactions:
Acetoacetate <=> Acetoacetyl-CoA. Succinyl-CoA + Acetoacetate <=> Succinate + Acetoacetyl-CoA (R00410, EC 2.8.3.5). Catalysed by 3-oxoacid CoA-transferase: SCOT (124361157).
Butanoyl-CoA => Crotonoyl-CoA. Butanoyl-CoA + FAD <=> FADH2 + Crotonoyl-CoA (R01175, EC 1.3.8.1). Catalysed by butyryl-CoA dehydrogenase: Arc42 (124368885).
Crotonoyl-CoA <=> (S)-3-Hydroxybutanoyl-CoA. (S)-3-Hydroxybutanoyl-CoA <=> Crotonoyl-CoA + H2O (R03026, EC 4.2.1.17). Catalysed by enoyl-CoA hydratase: 124354148; enoyl-CoA hydratase / long-chain 3-hydroxyacyl-CoA dehydrogenase: Mtpalpha (124365531).
(S)-3-Hydroxybutanoyl-CoA <=> Acetoacetyl-CoA. (S)-3-Hydroxybutanoyl-CoA + NAD+ <=> Acetoacetyl-CoA + NADH + H+ (R01975, EC 1.1.1.35). Catalysed by 3-hydroxyacyl-CoA dehydrogenase: 124363132, 124363142, 124372368.
2-Oxoglutarate => 2-Hydroxyglutarate. 2-Hydroxyglutarate + FAD <=> 2-Oxoglutarate + FADH2 (R03534, EC 1.1.99.2). Catalysed by 2-hydroxyglutarate dehydrogenase: 124356826.

Compounds on the reference map, across all species:
Pyruvate; Acetyl-CoA; L-Glutamate; 2-Oxoglutarate; Succinate; Succinyl-CoA; Fumarate; Methanol; Butanoyl-CoA; Acetoacetate; Acetone; Succinate semialdehyde; Butanoic acid; Acetoacetyl-CoA; 4-Aminobutanoate; (S)-3-Hydroxy-3-methylglutaryl-CoA; (R)-Malate; Diacetyl; (R)-Acetoin; Crotonoyl-CoA; 4-Hydroxybutanoic acid; (R)-3-Hydroxybutanoate; (S)-3-Hydroxybutanoyl-CoA; Maleic acid; Butanal; (S)-Acetoin; Propan-2-ol; Vinylacetyl-CoA; Glutaconyl-1-CoA; Butanoylphosphate; 2-Hydroxyglutarate; (R,R)-Butane-2,3-diol; (S,S)-Butane-2,3-diol; 2-Hydroxyglutaryl-CoA; (R)-3-Hydroxybutanoyl-CoA; (R)-3-((R)-3-Hydroxybutanoyloxy)butanoate; (S)-2-Acetolactate; 1-Butanol; Poly-beta-hydroxybutyrate; 3-Butynoate; 3-Butyn-1-al; 3-Butyn-1-ol; 4-Hydroxybutyryl-CoA; Methyl acetate; meso-2,3-Butanediol; Propane; Butane

Modules complete in this genome:
GABA (gamma-Aminobutyrate) shunt (M00027)

Related pathways:
Glycolysis / Gluconeogenesis; Citrate cycle (TCA cycle); Alanine, aspartate and glutamate metabolism; Arginine and proline metabolism; Pyruvate metabolism; Vitamin B6 metabolism
